Organism: Cenchrus purpureus
Source: MapMan bin assignment (PLAZA 5.0)

Genes assigned to this bin (3):
- GWHGAORA031316
- GWHGAORA031336
- GWHGAORA045103

MapMan bin: Lipid metabolism > glycerolipid biosynthesis > cardiolipin > cardiolipin synthase
Identifier: 5.2.8.1
Parent bin: Lipid metabolism > glycerolipid biosynthesis > cardiolipin
